Organism: Arabidopsis thaliana
Source: MapMan bin assignment (Mercator4 X4, Ensembl Plants 39)

RKD transcription factor (6):
AT5G16100, RKD1, RKD2, RKD3, RKD4, RKD5

NLP transcription factor (9):
AT2G17150, AT1G76350, NLP7, AT4G35270, AT4G38340, AT3G59580, AT1G20640, AT2G43500, AT1G64530

MapMan bin: RNA biosynthesis > transcriptional activation > NIN-like superfamily
Identifier: 15.7.6
Parent bin: RNA biosynthesis > transcriptional activation
Child terms with annotated genes: RNA biosynthesis > transcriptional activation > NIN-like superfamily > RKD transcription factor (6); RNA biosynthesis > transcriptional activation > NIN-like superfamily > NLP transcription factor (9)
